Organism: Rattus norvegicus (translated from human by orthology)

Regulation collected from pathway and interaction resources:
1. Prkca inhibits [this gene product] [HPRD, PhosphoPoint, PhosphoSite, SIGNOR, iPTMnet; PMID 14699138]
2. Prkcb (Protein kinase C beta type) inhibits [this gene product] [HPRD, PhosphoPoint, PhosphoSite, SIGNOR, iPTMnet; PMID 14699138]
3. Prkcd inhibits [this gene product] [HPRD, InnateDB, PhosphoPoint, PhosphoSite, SIGNOR, iPTMnet; PMID 14699138]
4. Prkcg (Protein kinase C gamma type) inhibits [this gene product] [HPRD, PhosphoPoint, PhosphoSite, SIGNOR, iPTMnet; PMID 14699138]
5. Prkcq inhibits [this gene product] [HPRD, InnateDB, PhosphoPoint, PhosphoSite, SIGNOR, iPTMnet; PMID 14699138]
6. Prkcz (Protein kinase C zeta type) inhibits [this gene product] [HPRD, InnateDB, PhosphoPoint, PhosphoSite, SIGNOR, iPTMnet; PMID 14699138]
7. A0A0G2JSI8 regulates transcription of [this gene product] [HTRIdb; PMID 20610535]
8. Binding partners, no direction known: A0A0G2JZE6 [HINT, HPRD, Lit-BM-17; PMID 14699138, 16455055]; A0A0G2K9I8 [HINT, HPRD, Lit-BM-17, SPIKE; PMID 16879614, 16169070, 16713569]; C1qbp [HINT, HPRD, Lit-BM-17, SPIKE; PMID 16455055, 19523114]; Chd3 [HINT, HPRD, Lit-BM-17, SPIKE; PMID 12505151, 16455055, 16169070]; Eno2 [HPRD, SPIKE; PMID 16169070]; Fra10ac1 [HPRD, SPIKE; PMID 16169070]; Prmt1 [HINT, HPRD, Lit-BM-17, SPIKE; PMID 16879614, 16169070, 16713569]; Srsf9 [Lit-BM-17, SPIKE; PMID 19523114]; Syncrip [Lit-BM-17, SPIKE; PMID 19523114]; Vim [HPRD, SPIKE; PMID 16169070]; Ybx1 [HINT, HPRD, Lit-BM-17, SPIKE; PMID 16455055, 19523114]; Ybx1l1 [HINT, HPRD, Lit-BM-17, SPIKE; PMID 16455055, 19523114]

Target: Habp4
Identifier: A1L1K8
Protein name: Intracellular hyaluronan-binding protein 4